Isopentenyl diphosphate biosynthesis via DXP pathway in Pediococcus argentinicus

Class: Isoprenoid biosynthesis. Proteins placed by automatic annotation (unreviewed entries).

Sub-pathway: isopentenyl diphosphate from 1-deoxy-D-xylulose 5-phosphate
Step 3 of 6: 4-(cytidine 5'-diphospho)-2-C-methyl-D-erythritol kinase (EC 2.7.1.148). Genes: ispE (IV88_GL000649, A0A0R2NQ87)
  4-CDP-2-C-methyl-D-erythritol + ATP = 4-CDP-2-C-methyl-D-erythritol 2-phosphate + ADP + H(+) [RHEA:18437]
